Galactose metabolism in Asanoa ishikariensis DSM 44718
Subsystem of EMBL GEMs Asanoa ishikariensis DSM 44718, a genome-scale metabolic model of Asanoa ishikariensis DSM 44718. It holds 4 reactions and 3 genes.
The model file names no subsystems; reactions are grouped by the subsystem or pathway that their identifiers have in BiGG, VMH, KEGG or MetaCyc, so a group may be only a fragment of its pathway.

- Alpha-D-Galactose 1-phosphate + H+ + UTP ⇌ Diphosphate + UDPgalactose in the cytosol. Galactose 1 phosphate uridylyltransferase (EC 2.7.7.64), encoded by WP_090786669.1.
- H2O + Raffinose → D-Galactose + Sucrose in the cytosol. Raffinose galactohydrolase (EC 3.2.1.22), encoded by WP_090799277.1.
- H2O + Tryptophanyl-beta-D-glucuronide → D-Glucuronate + H+ + L-Tryptophan in the cytosol. Beta-glucuronidase (tryptophanyl), encoded by WP_090798010.1.
- L-Tryptophan + UDP-D-glucuronate ⇌ UDP + Tryptophanyl-beta-D-glucuronide in the cytosol. Glucuronosyltransferase (tryptophanyl), no gene assigned.